Gut microbiome atlas model msp_1024: Chloroalkane and chloroalkene degradation
Organism: uncultured Selenomonadales bacterium RUG048 (metagenomic species pangenome msp_1024)
4 reactions.
The model file names no subsystems; reactions are grouped by the subsystem or pathway that their identifiers have in BiGG, VMH, KEGG or MetaCyc, so a group may be only a fragment of its pathway.

- H2O + 3-Chloroallyl aldehyde => 3 H+ + trans-3-Chloroacrylic acid in the cytosol. rxn03552 (EC 1.2.1.3), no gene assigned.
- H2O + NAD + 2-Chloroethanal => NADH + 2 H+ + Chloroacetic acid in the cytosol. Chloroacetaldehyde:NAD+ oxidoreductase (EC 1.2.1.3), no gene assigned.
- H2O + cis-3-Chloroallyl aldehyde => 3 H+ + cis-3-Chloroacrylic acid in the cytosol. rxn06890 (EC 1.2.1.3), no gene assigned.
- H2O + ATP + H+ + Ethyne + Reducedferredoxin <=> ADP + Phosphate + Ethylene + Oxidizedferredoxin in the cytosol. rxn06926 (EC 1.18.6.1), no gene assigned.